Butanoate metabolism - Dyella japonica
KEGG pathway dja00650
Organism: Dyella japonica (Prokaryotes > Bacteria > other Gammaproteobacteria > Dyella)
Projected from a reference pathway through KEGG orthologs, so not all of it need apply to this organism.
Class: Metabolism > Carbohydrate metabolism

Ketone body biosynthesis, acetyl-CoA => acetoacetate/3-hydroxybutyrate/acetone (module M00088, partly present)
Step 1: Acetyl-CoA <=> Acetoacetyl-CoA. 2 Acetyl-CoA <=> CoA + Acetoacetyl-CoA (R00238, EC 2.3.1.9). Catalysed by acetyl-CoA C-acetyltransferase: HY57_02960, HY57_09785, HY57_12530, HY57_16335.
Step 2: Acetoacetyl-CoA + Acetyl-CoA => (S)-3-Hydroxy-3-methylglutaryl-CoA. Reaction R01978. No gene is listed for this step.
Step 3: (S)-3-Hydroxy-3-methylglutaryl-CoA => Acetoacetate + Acetyl-CoA. (S)-3-Hydroxy-3-methylglutaryl-CoA <=> Acetyl-CoA + Acetoacetate (R01360, EC 4.1.3.4). Catalysed by hydroxymethylglutaryl-CoA lyase: HY57_09660.
Step 4: Acetoacetate <=> (R)-3-Hydroxybutanoate. (R)-3-Hydroxybutanoate + NAD+ <=> Acetoacetate + NADH + H+ (R01361, EC 1.1.1.30). Catalysed by 3-hydroxybutyrate dehydrogenase: HY57_02910.
Step 5: From the product of step 3: Acetoacetate => Acetone. Acetoacetate <=> Acetone + CO2 (R01366, EC 4.1.1.4). Catalysed by acetoacetate decarboxylase: HY57_02905.

Further reactions
* 4-Aminobutanoate <=> Succinate semialdehyde. 4-Aminobutanoate + 2-Oxoglutarate <=> Succinate semialdehyde + L-Glutamate (R01648, EC 2.6.1.19). Catalysed by 4-aminobutyrate aminotransferase / (S)-3-amino-2-methylpropionate transaminase / 5-aminovalerate transaminase: HY57_08880.
* Acetoacetate <=> Acetoacetyl-CoA. Succinyl-CoA + Acetoacetate <=> Succinate + Acetoacetyl-CoA (R00410, EC 2.8.3.5). Catalysed by 3-oxoacid CoA-transferase: HY57_08000.
* Succinate <=> Fumarate. Quinone + Succinate <=> Hydroquinone + Fumarate (R02164, EC 1.3.5.1). Catalysed by succinate dehydrogenase flavoprotein subunit: HY57_10705; succinate dehydrogenase iron-sulfur subunit: HY57_10710; succinate dehydrogenase cytochrome b subunit: HY57_10695; succinate dehydrogenase membrane anchor subunit: HY57_10700.
* Pyruvate => (S)-2-Acetolactate. (S)-2-Acetolactate + CO2 <=> 2 Pyruvate (R00226, EC 2.2.1.6). Catalysed by acetolactate synthase I/II/III large subunit: HY57_02585, HY57_14235; acetolactate synthase I/III small subunit: HY57_02590.
* Crotonoyl-CoA => Butanoyl-CoA. Butanoyl-CoA + NAD+ <=> Crotonoyl-CoA + NADH + H+ (R01171, EC 1.3.1.44). Catalysed by enoyl-[acyl-carrier protein] reductase / trans-2-enoyl-CoA reductase (NAD+): HY57_12245.
* Crotonoyl-CoA <=> (S)-3-Hydroxybutanoyl-CoA. (S)-3-Hydroxybutanoyl-CoA <=> Crotonoyl-CoA + H2O (R03026, EC 4.2.1.150). Catalysed by short-chain-enoyl-CoA hydratase: HY57_17520.
* (S)-3-Hydroxybutanoyl-CoA <=> Acetoacetyl-CoA. (S)-3-Hydroxybutanoyl-CoA + NAD+ <=> Acetoacetyl-CoA + NADH + H+ (R01975, EC 1.1.1.35). Catalysed by 3-hydroxyacyl-CoA dehydrogenase: HY57_12410.
* (R)-3-Hydroxybutanoyl-CoA <=> Acetoacetyl-CoA. (R)-3-Hydroxybutanoyl-CoA + NADP+ <=> Acetoacetyl-CoA + NADPH + H+ (R01977, EC 1.1.1.36). Catalysed by acetoacetyl-CoA reductase: HY57_10640, HY57_17830.
* (R)-3-Hydroxybutanoyl-CoA <=> Poly-beta-hydroxybutyrate. n (R)-3-Hydroxybutanoyl-CoA <=> Poly-beta-hydroxybutyrate + n CoA (R04254, EC 2.3.1.304). Catalysed by poly[(R)-3-hydroxyalkanoate] polymerase subunit PhaC: HY57_11045; poly[(R)-3-hydroxyalkanoate] polymerase subunit PhaE: HY57_11040.
* Poly-beta-hydroxybutyrate <=> (R)-3-((R)-3-Hydroxybutanoyloxy)butanoate. Poly-beta-hydroxybutyrate + H2O <=> Poly[(R)-3-hydroxybutanoate]x + (R)-3-((R)-3-Hydroxybutanoyloxy)butanoate (R05118, EC 3.1.1.75). Catalysed by poly(3-hydroxybutyrate) depolymerase: HY57_19645.
* (R)-3-((R)-3-Hydroxybutanoyloxy)butanoate <=> (R)-3-Hydroxybutanoate. (R)-3-((R)-3-Hydroxybutanoyloxy)butanoate + H2O <=> 2 (R)-3-Hydroxybutanoate (R00048, EC 3.1.1.22). Catalysed by hydroxybutyrate-dimer hydrolase: HY57_16195.
* Succinyl-CoA <=> Succinate. Succinyl-CoA + Acetate <=> Acetyl-CoA + Succinate (R10343, EC 2.8.3.18). Catalysed by succinyl-CoA:acetate CoA-transferase: HY57_09175.
